Non-phosphorylated Entner-Doudoroff pathway in Methyloversatilis RAC08

Genome GCF_001713355.1 (Betaproteobacteria); 4 of 11 orthologous groups present.

- Gdh, Glucose 1-dehydrogenase (COG1063; EC 1.1.1.47): BSY238_RS05495 (WP_069038247.1, 335 aa), BSY238_RS12110 (WP_069039364.1, 311 aa), BSY238_RS13610 (WP_069039617.1, 379 aa)
- CutA, Glyceraldehyde dehydrogenase large chain (COG1529; EC 1.2.99.8): BSY238_RS10440 (WP_069039086.1, 738 aa)
- CutC, Glyceraldehyde dehydrogenase small chain (COG2080; EC 1.2.99.8): BSY238_RS10435 (WP_069039085.1, 152 aa)
- GckA, Glycerate 2-kinase (COG2379; EC 2.7.1.165): BSY238_RS14185 (WP_069039710.1, 430 aa)
Not found in this genome: Gld (COG2303), Gnl (COG3386), GntK (COG3265), GntF (COG1070), Gad (COG4948), CutB (COG1319), GarK (COG1929)
